A KEGG organism pathway
Organism: Dechloromonas sp. HYN0024 (Prokaryotes > Bacteria > Betaproteobacteria > Dechloromonas)
Projected from a reference pathway through KEGG orthologs, so not all of it need apply to this organism.

## Genes
* HYN24_10600: TolC family protein [K12340]
* HYN24_14680: channel protein TolC [K12340]

Name of this pathway: Pertussis - Dechloromonas sp. HYN0024
KEGG pathway dey05133
Class: Human Diseases > Infectious disease: bacterial
